L-isoleucine biosynthesis in Paenibacillus antri

Class: Amino-acid biosynthesis. Proteins placed by automatic annotation (unreviewed entries).

Sub-pathway: 2-oxobutanoate from L-threonine
Step 1 of 1: threonine ammonia-lyase (EC 4.3.1.19). Genes: ilvA (FE782_21420, A0A5R9GA26)
  L-threonine = 2-oxobutanoate + NH4(+) [RHEA:22108]

Sub-pathway: 2-oxobutanoate from pyruvate
Step 1 of 3: (R)-citramalate synthase (EC 2.3.3.21). Genes: FE782_02515 (A0A5R9GGA9)
  pyruvate + acetyl-CoA + H2O = (3R)-citramalate + CoA + H(+) [RHEA:19045]

Sub-pathway: L-isoleucine from 2-oxobutanoate
Step 1 of 4: acetolactate synthase (EC 2.2.1.6). Genes: ilvN (FE782_14920, A0A5R9G6L0), ilvB (FE782_14915, A0A5R9GBD5), ilvN (FE782_16395, A0A5R9GDN7), ilvB (FE782_16390, A0A5R9GF44)
  2 pyruvate + H(+) = (2S)-2-acetolactate + CO2 [RHEA:25249]
Step 2 of 4: ketol-acid reductoisomerase (NADP(+)) (EC 1.1.1.86); ketol-acid reductoisomerase [NAD(P)(+)] (EC 1.1.1.383). Genes: ilvC (FE782_14925, A0A5R9G4W7)
  (2R)-2,3-dihydroxy-3-methylbutanoate + NADP(+) = (2S)-2-acetolactate + NADPH + H(+) [RHEA:22068]
  (2R,3R)-2,3-dihydroxy-3-methylpentanoate + NADP(+) = (S)-2-ethyl-2-hydroxy-3-oxobutanoate + NADPH + H(+) [RHEA:13493]
Step 3 of 4: dihydroxy-acid dehydratase (EC 4.2.1.9). Genes: ilvD (FE782_07840, A0A5R9G809)
  (2R)-2,3-dihydroxy-3-methylbutanoate = 3-methyl-2-oxobutanoate + H2O [RHEA:24809]
  (2R,3R)-2,3-dihydroxy-3-methylpentanoate = (S)-3-methyl-2-oxopentanoate + H2O [RHEA:27694]
Step 3 of 4: dihydroxy-acid dehydratase (EC 4.2.1.9). Genes: ilvD (FE782_02400, A0A5R9GI83)
  (2R,3R)-2,3-dihydroxy-3-methylpentanoate = (S)-3-methyl-2-oxopentanoate + H2O [RHEA:27694]
  (2R)-2,3-dihydroxy-3-methylbutanoate = 3-methyl-2-oxobutanoate + H2O [RHEA:24809]
Step 4 of 4: branched-chain-amino-acid transaminase (EC 2.6.1.42). Genes: ilvE (FE782_04550, A0A5R9GGJ0)
  L-leucine + 2-oxoglutarate = 4-methyl-2-oxopentanoate + L-glutamate [RHEA:18321]
  L-valine + 2-oxoglutarate = 3-methyl-2-oxobutanoate + L-glutamate [RHEA:24813]
  L-isoleucine + 2-oxoglutarate = (S)-3-methyl-2-oxopentanoate + L-glutamate [RHEA:24801]
